Peptidoglycan biosynthesis in Criibacterium bergeronii

Class: Cell wall biogenesis. Proteins placed by automatic annotation (unreviewed entries).

Member: D-alanine--D-alanine ligase (EC 6.3.2.4). Genes: ddl (BBG48_006620, A0A371IKS6)
  2 D-alanine + ATP = D-alanyl-D-alanine + ADP + phosphate + H(+) [RHEA:11224]
Member: UDP-N-acetylmuramate dehydrogenase (EC 1.3.1.98). Genes: murB (BBG48_003345, A0A371IMD0)
  UDP-N-acetyl-alpha-D-muramate + NADP(+) = UDP-N-acetyl-3-O-(1-carboxyvinyl)-alpha-D-glucosamine + NADPH + H(+) [RHEA:12248]
Member: glutamate racemase (EC 5.1.1.3). Genes: murI (BBG48_007785, A0A371IK61)
  L-glutamate = D-glutamate [RHEA:12813]
Member: UDP-N-acetylmuramoyl-L-alanine--D-glutamate ligase (EC 6.3.2.9). Genes: murD (BBG48_002370, A0A371IND5)
  UDP-N-acetyl-alpha-D-muramoyl-L-alanine + D-glutamate + ATP = UDP-N-acetyl-alpha-D-muramoyl-L-alanyl-D-glutamate + ADP + phosphate + H(+) [RHEA:16429]
Member: UDP-N-acetylglucosamine 1-carboxyvinyltransferase (EC 2.5.1.7). Genes: murA (BBG48_002420, A0A371INE5)
  phosphoenolpyruvate + UDP-N-acetyl-alpha-D-glucosamine = UDP-N-acetyl-3-O-(1-carboxyvinyl)-alpha-D-glucosamine + phosphate [RHEA:18681]
Member: UDP-N-acetylmuramate--L-alanine ligase (EC 6.3.2.8). Genes: murC (BBG48_002950, A0A371IMT2)
  UDP-N-acetyl-alpha-D-muramate + L-alanine + ATP = UDP-N-acetyl-alpha-D-muramoyl-L-alanine + ADP + phosphate + H(+) [RHEA:23372]
Member: peptidoglycan glycosyltransferase (EC 2.4.99.28). Genes: BBG48_010420 (A0A371IIT1)
  [GlcNAc-(1->4)-Mur2Ac(oyl-L-Ala-gamma-D-Glu-L-Lys-D-Ala-D-Ala)](n)-di-trans,octa-cis-undecaprenyl diphosphate + beta-D-GlcNAc-(1->4)-Mur2Ac(oyl-L-Ala-gamma-D-Glu-L-Lys-D-Ala-D-Ala)-di-trans,octa-cis-undecaprenyl diphosphate = [GlcNAc-(1->4)-Mur2Ac(oyl-L-Ala-gamma-D-Glu-L-Lys-D-Ala-D-Ala)](n+1)-di-trans,octa-cis-undecaprenyl diphosphate + di-trans,octa-cis-undecaprenyl diphosphate + H(+) [RHEA:23708]
Member: phospho-N-acetylmuramoyl-pentapeptide-transferase (EC 2.7.8.13). Genes: mraY (BBG48_003280, A0A371IMF8)
  UDP-N-acetyl-alpha-D-muramoyl-L-alanyl-gamma-D-glutamyl-meso-2,6-diaminopimeloyl-D-alanyl-D-alanine + di-trans,octa-cis-undecaprenyl phosphate = di-trans,octa-cis-undecaprenyl diphospho-N-acetyl-alpha-D-muramoyl-L-alanyl-D-glutamyl-meso-2,6-diaminopimeloyl-D-alanyl-D-alanine + UMP [RHEA:28386]
Member: undecaprenyldiphospho-muramoylpentapeptide beta-N-acetylglucosaminyltransferase (EC 2.4.1.227). Genes: murG (BBG48_002360, A0A371IN70)
  di-trans,octa-cis-undecaprenyl diphospho-N-acetyl-alpha-D-muramoyl-L-alanyl-D-glutamyl-meso-2,6-diaminopimeloyl-D-alanyl-D-alanine + UDP-N-acetyl-alpha-D-glucosamine = di-trans,octa-cis-undecaprenyl diphospho-[N-acetyl-alpha-D-glucosaminyl-(1->4)]-N-acetyl-alpha-D-muramoyl-L-alanyl-D-glutamyl-meso-2,6-diaminopimeloyl-D-alanyl-D-alanine + UDP + H(+) [RHEA:31227]
Member: lipid II isoglutaminyl synthase (glutamine-hydrolyzing) (EC 6.3.5.13); glutaminase (EC 3.5.1.2). Genes: gatD (BBG48_000625, A0A371IP41)
  beta-D-GlcNAc-(1->4)-Mur2Ac(oyl-L-Ala-gamma-D-Glu-L-Lys-D-Ala-D-Ala)-di-trans,octa-cis-undecaprenyl diphosphate + L-glutamine + ATP + H2O = beta-D-GlcNAc-(1->4)-Mur2Ac(oyl-L-Ala-D-isoglutaminyl-L-Lys-D-Ala-D-Ala)-di-trans,octa-cis-undecaprenyl diphosphate + L-glutamate + ADP + phosphate + H(+) [RHEA:57928]
  L-glutamine + H2O = L-glutamate + NH4(+) [RHEA:15889]
Member: lipid II isoglutaminyl synthase (glutamine-hydrolyzing) (EC 6.3.5.13). Genes: murT (BBG48_000620, A0A371IP36)
  beta-D-GlcNAc-(1->4)-Mur2Ac(oyl-L-Ala-gamma-D-Glu-L-Lys-D-Ala-D-Ala)-di-trans,octa-cis-undecaprenyl diphosphate + L-glutamine + ATP + H2O = beta-D-GlcNAc-(1->4)-Mur2Ac(oyl-L-Ala-D-isoglutaminyl-L-Lys-D-Ala-D-Ala)-di-trans,octa-cis-undecaprenyl diphosphate + L-glutamate + ADP + phosphate + H(+) [RHEA:57928]
  beta-D-GlcNAc-(1->4)-Mur2Ac(oyl-L-Ala-gamma-D-O-P-Glu-L-Lys-D-Ala-D-Ala)-di-trans,octa-cis-undecaprenyl diphosphate + NH4(+) = beta-D-GlcNAc-(1->4)-Mur2Ac(oyl-L-Ala-D-isoglutaminyl-L-Lys-D-Ala-D-Ala)-di-trans,octa-cis-undecaprenyl diphosphate + phosphate + H(+) [RHEA:57932]
  beta-D-GlcNAc-(1->4)-Mur2Ac(oyl-L-Ala-gamma-D-Glu-L-Lys-D-Ala-D-Ala)-di-trans,octa-cis-undecaprenyl diphosphate + ATP = beta-D-GlcNAc-(1->4)-Mur2Ac(oyl-L-Ala-gamma-D-O-P-Glu-L-Lys-D-Ala-D-Ala)-di-trans,octa-cis-undecaprenyl diphosphate + ADP [RHEA:59488]
Other members. Genes: murE (BBG48_008935, A0A371IJL8), BBG48_003635 (A0A371IMF6), mviN (BBG48_001435, A0A371ING4)
